Fatty acid synthesis in Veillonella denticariosi JCM 15641
Subsystem of AGORA2 Veillonella denticariosi JCM 15641, a genome-scale metabolic model of Veillonella denticariosi JCM 15641, version 2.01. It holds 103 reactions and 4 genes.

1. 10-methyl-undecanoyl-ACPmalonyl-[acyl-carrier-protein] C-acyltransferase (decarboxylating), EC 2.3.1.41
   10-methyl-undecanoyl-ACP + proton + Malonyl-[acyl-carrier protein] → 12-methyl-3-oxo-tridecanoyl-ACP + acyl carrier protein + Carbon dioxide  (cytosol)
   Genes: VEHSUH05_RS05980 and VEHSUH05_RS06010

2. 12-methyl-3-oxo-tridecanoyl-ACPNADP+ oxidoreductase, EC 1.1.1.100
   12-methyl-3-oxo-tridecanoyl-ACP + proton + Nicotinamide adenine dinucleotide phosphate - reduced ⇌ 12-methyl-3-hydroxy-tridecanoyl-ACP + Nicotinamide adenine dinucleotide phosphate  (cytosol)
   Genes: VEHSUH05_RS05995

3. 12-methyl-tridecanoyl-ACPmalonyl-[acyl-carrier-protein] C-acyltransferase (decarboxylating), EC 2.3.1.41
   12-methyl-tridecanoyl-ACP + proton + Malonyl-[acyl-carrier protein] → 14-methyl-3-oxo-pentadecanoyl-ACP + acyl carrier protein + Carbon dioxide  (cytosol)
   Genes: VEHSUH05_RS06010 and VEHSUH05_RS05980

4. 14-methyl-3-oxo-pentadecanoyl-ACPNADP+ oxidoreductase, EC 1.1.1.100
   14-methyl-3-oxo-pentadecanoyl-ACP + proton + Nicotinamide adenine dinucleotide phosphate - reduced ⇌ 14-methyl-3-hydroxy-pentadecanoyl-ACP + Nicotinamide adenine dinucleotide phosphate  (cytosol)
   Genes: VEHSUH05_RS05995

5. 2-methylpropionyl-ACPmalonyl-[acyl-carrier-protein] C-acyltransferase (decarboxylating), EC 2.3.1.41
   2-methylpropionyl-ACP,isobutyryl-ACP + proton + Malonyl-[acyl-carrier protein] → 4-methyl-3-oxo-pentanoyl-ACP + acyl carrier protein + Carbon dioxide  (cytosol)
   Genes: VEHSUH05_RS05980 and VEHSUH05_RS06010

6. 4-methyl-3-oxo-pentanoyl-ACPNADP+ oxidoreductase, EC 1.1.1.100
   4-methyl-3-oxo-pentanoyl-ACP + proton + Nicotinamide adenine dinucleotide phosphate - reduced ⇌ 4-methyl-3-hydroxy-pentanoyl-ACP + Nicotinamide adenine dinucleotide phosphate  (cytosol)
   Genes: VEHSUH05_RS05995

7. 3-methylbutanoyl-ACPmalonyl-[acyl-carrier-protein] C-acyltransferase (decarboxylating), EC 2.3.1.41
   3-methylbutanoyl-ACP,isovaleryl-ACP + proton + Malonyl-[acyl-carrier protein] → 5-methyl-3-oxo-hexanoyl-ACP + acyl carrier protein + Carbon dioxide  (cytosol)
   Genes: VEHSUH05_RS05980 and VEHSUH05_RS06010

8. 5-methyl-3-oxo-hexanoyl-ACPNADP+ oxidoreductase, EC 1.1.1.100
   5-methyl-3-oxo-hexanoyl-ACP + proton + Nicotinamide adenine dinucleotide phosphate - reduced ⇌ 5-methyl-3-hydroxy-hexanoyl-ACP + Nicotinamide adenine dinucleotide phosphate  (cytosol)
   Genes: VEHSUH05_RS05995

9. 5-methyl-3-hydroxy-hexanoyl-ACP hydro-lyase, EC 4.2.1.59
   5-methyl-3-hydroxy-hexanoyl-ACP → 5-methyl-trans-hex-2-enoyl-ACP + Water  (cytosol)

10. 5mthex2eACP[c][e]:nad[c]P+ oxidoreductase (A-specific), EC 1.3.1.10
   5-methyl-trans-hex-2-enoyl-ACP + proton + Nicotinamide adenine dinucleotide phosphate - reduced → 5-methyl-hexanoyl-ACP + Nicotinamide adenine dinucleotide phosphate  (cytosol)

11. 5-methyl-hexanoyl-ACPmalonyl-[acyl-carrier-protein] C-acyltransferase (decarboxylating), EC 2.3.1.41
   5-methyl-hexanoyl-ACP + proton + Malonyl-[acyl-carrier protein] → 7-methyl-3-oxo-octanoyl-ACP + acyl carrier protein + Carbon dioxide  (cytosol)
   Genes: VEHSUH05_RS06010 and VEHSUH05_RS05980

12. 7-methyl-3-oxo-octanoyl-ACPNADP+ oxidoreductase, EC 1.1.1.100
   7-methyl-3-oxo-octanoyl-ACP + proton + Nicotinamide adenine dinucleotide phosphate - reduced ⇌ 7-methyl-3-hydroxy-octanoyl-ACP + Nicotinamide adenine dinucleotide phosphate  (cytosol)
   Genes: VEHSUH05_RS05995

13. 7-methyl-3-hydroxy-octanoyl-ACP hydro-lyase, EC 4.2.1.59
   7-methyl-3-hydroxy-octanoyl-ACP → 7-methyl-trans-oct-2-enoyl-ACP + Water  (cytosol)

14. 7mtoct2eACP[c][e]:nad[c]P+ oxidoreductase (A-specific), EC 1.3.1.10
   7-methyl-trans-oct-2-enoyl-ACP + proton + Nicotinamide adenine dinucleotide phosphate - reduced → 7-methyl-octanoyl-ACP + Nicotinamide adenine dinucleotide phosphate  (cytosol)

15. 7-methyl-octanoyl-ACPmalonyl-[acyl-carrier-protein] C-acyltransferase (decarboxylating), EC 2.3.1.41
   7-methyl-octanoyl-ACP + proton + Malonyl-[acyl-carrier protein] → 9-methyl-3-oxo-decanoyl-ACP + acyl carrier protein + Carbon dioxide  (cytosol)
   Genes: VEHSUH05_RS05980 and VEHSUH05_RS06010

16. 9-methyl-3-oxo-decanoyl-ACPNADP+ oxidoreductase, EC 1.1.1.100
   9-methyl-3-oxo-decanoyl-ACP + proton + Nicotinamide adenine dinucleotide phosphate - reduced ⇌ 9-methyl-3-hydroxy-decanoyl-ACP + Nicotinamide adenine dinucleotide phosphate  (cytosol)
   Genes: VEHSUH05_RS05995

17. 9-methyl-3-hydroxy-decanoyl-ACP hydro-lyase, EC 4.2.1.59
   9-methyl-3-hydroxy-decanoyl-ACP → 9-methyl-trans-dec-2-enoyl-ACP + Water  (cytosol)

18. 9-methyl-trans-dec-2-enoyl-ACPNAD+ oxidoreductase (A-specific), EC 1.3.1.9
   9-methyl-trans-dec-2-enoyl-ACP + proton + Nicotinamide adenine dinucleotide - reduced → 9-methyl-decanoyl-ACP + Nicotinamide adenine dinucleotide  (cytosol)

19. 9-methyl-decanoyl-ACPmalonyl-[acyl-carrier-protein] C-acyltransferase (decarboxylating), EC 2.3.1.41
   9-methyl-decanoyl-ACP + proton + Malonyl-[acyl-carrier protein] → 11-methyl-3-oxo-dodecanoyl-ACP + acyl carrier protein + Carbon dioxide  (cytosol)
   Genes: VEHSUH05_RS06010 and VEHSUH05_RS05980

20. 11-methyl-3-oxo-dodecanoyl-ACPNADP+ oxidoreductase, EC 1.1.1.100
   11-methyl-3-oxo-dodecanoyl-ACP + proton + Nicotinamide adenine dinucleotide phosphate - reduced ⇌ 11-methyl-3-hydroxy-dodecanoyl-ACP + Nicotinamide adenine dinucleotide phosphate  (cytosol)
   Genes: VEHSUH05_RS05995

21. 11-methyl-3-hydroxy-dodecanoyl-ACP hydro-lyase, EC 4.2.1.59
   11-methyl-3-hydroxy-dodecanoyl-ACP → 11-methyl-trans-dodec-2-enoyl-ACP + Water  (cytosol)

22. 11-methyl-trans-dodec-2-enoyl-ACPNAD+ oxidoreductase (A-specific), EC 1.3.1.9
   11-methyl-trans-dodec-2-enoyl-ACP + proton + Nicotinamide adenine dinucleotide - reduced → 11-methyl-dodecanoyl-ACP + Nicotinamide adenine dinucleotide  (cytosol)

23. 11-methyl-dodecanoyl-ACPmalonyl-[acyl-carrier-protein] C-acyltransferase (decarboxylating), EC 2.3.1.41
   11-methyl-dodecanoyl-ACP + proton + Malonyl-[acyl-carrier protein] → 13-methyl-3-oxo-tetra-decanoyl-ACP + acyl carrier protein + Carbon dioxide  (cytosol)
   Genes: VEHSUH05_RS05980 and VEHSUH05_RS06010

24. 13-methyl-3-oxo-tetra-decanoyl-ACPNADP+ oxidoreductase, EC 1.1.1.100
   13-methyl-3-oxo-tetra-decanoyl-ACP + proton + Nicotinamide adenine dinucleotide phosphate - reduced ⇌ 13-methyl-3-hydroxy-tetra-decanoyl-ACP + Nicotinamide adenine dinucleotide phosphate  (cytosol)
   Genes: VEHSUH05_RS05995

25. 13-methyl-3-hydroxy-tetra-decanoyl-ACP hydro-lyase, EC 4.2.1.59
   13-methyl-3-hydroxy-tetra-decanoyl-ACP → 13-methyl-trans-tetra-dec-2-enoyl-ACP + Water  (cytosol)

26. 13-methyl-trans-tetra-dec-2-enoyl-ACPNAD+ oxidoreductase (A-specific), EC 1.3.1.9
   13-methyl-trans-tetra-dec-2-enoyl-ACP + proton + Nicotinamide adenine dinucleotide - reduced → 13-methyl-tetra-decanoyl-ACP + Nicotinamide adenine dinucleotide  (cytosol)

27. 13-methyl-tetra-decanoyl-ACPmalonyl-[acyl-carrier-protein] C-acyltransferase (decarboxylating), EC 2.3.1.41
   13-methyl-tetra-decanoyl-ACP + proton + Malonyl-[acyl-carrier protein] → 15-methyl-3-oxo-hexa-decanoyl-ACP + acyl carrier protein + Carbon dioxide  (cytosol)
   Genes: VEHSUH05_RS06010 and VEHSUH05_RS05980

28. 15-methyl-3-oxo-hexa-decanoyl-ACPNADP+ oxidoreductase, EC 1.1.1.100
   15-methyl-3-oxo-hexa-decanoyl-ACP + proton + Nicotinamide adenine dinucleotide phosphate - reduced ⇌ 15-methyl-3-hydroxy-hexa-decanoyl-ACP + Nicotinamide adenine dinucleotide phosphate  (cytosol)
   Genes: VEHSUH05_RS05995

29. 15-methyl-3-hydroxy-hexa-decanoyl-ACP hydro-lyase, EC 4.2.1.59
   15-methyl-3-hydroxy-hexa-decanoyl-ACP → 15-methyl-trans-hexa-dec-2-enoyl-ACP + Water  (cytosol)

30. 15mtpalm2eACP[c][e]:nad[c]P+ oxidoreductase (A-specific), EC 1.3.1.10
   15-methyl-trans-hexa-dec-2-enoyl-ACP + proton + Nicotinamide adenine dinucleotide phosphate - reduced → 15-methyl-hexa-decanoyl-ACP + Nicotinamide adenine dinucleotide phosphate  (cytosol)

31. 4-methyl-3-oxo-hexanoyl-ACPmalonyl-[acyl-carrier-protein] C-acyltransferase (decarboxylating), EC 2.3.1.41
   2-methylbutanoyl-ACP,2-methylbutyryl-ACP + proton + Malonyl-[acyl-carrier protein] → 4-methyl-3-oxo-hexanoyl-ACP + acyl carrier protein + Carbon dioxide  (cytosol)
   Genes: VEHSUH05_RS05980 and VEHSUH05_RS06010

32. 4-methyl-3-oxo-hexanoyl-ACPNADP+ oxidoreductase, EC 1.1.1.100
   4-methyl-3-oxo-hexanoyl-ACP + proton + Nicotinamide adenine dinucleotide phosphate - reduced ⇌ 4-methyl-3-hydroxy-hexanoyl-ACP + Nicotinamide adenine dinucleotide phosphate  (cytosol)
   Genes: VEHSUH05_RS05995

33. 4-methyl-3-hydroxy-hexanoyl-ACP hydro-lyase, EC 4.2.1.59
   4-methyl-3-hydroxy-hexanoyl-ACP → 4-methyl-trans-hex-2-enoyl-ACP + Water  (cytosol)

34. 4mthex2eACP[c][e]:nad[c]P+ oxidoreductase (A-specific), EC 1.3.1.10
   4-methyl-trans-hex-2-enoyl-ACP + proton + Nicotinamide adenine dinucleotide phosphate - reduced → 4-methyl-hexanoyl-ACP + Nicotinamide adenine dinucleotide phosphate  (cytosol)

35. 4-methyl-hexanoyl-ACPmalonyl-[acyl-carrier-protein] C-acyltransferase (decarboxylating), EC 2.3.1.41
   4-methyl-hexanoyl-ACP + proton + Malonyl-[acyl-carrier protein] → 6-methyl-3-oxo-octanoyl-ACP + acyl carrier protein + Carbon dioxide  (cytosol)
   Genes: VEHSUH05_RS06010 and VEHSUH05_RS05980

36. 6-methyl-3-oxo-octanoyl-ACPNADP+ oxidoreductase, EC 1.1.1.100
   6-methyl-3-oxo-octanoyl-ACP + proton + Nicotinamide adenine dinucleotide phosphate - reduced ⇌ 6-methyl-3-hydroxy-octanoyl-ACP + Nicotinamide adenine dinucleotide phosphate  (cytosol)
   Genes: VEHSUH05_RS05995

37. 6-methyl-3-hydroxy-octanoyl-ACP hydro-lyase, EC 4.2.1.59
   6-methyl-3-hydroxy-octanoyl-ACP → 6-methyl-trans-oct-2-enoyl-ACP + Water  (cytosol)

38. 6-methyl-trans-oct-2-enoyl-ACPNAD+ oxidoreductase (A-specific), EC 1.3.1.9
   6-methyl-trans-oct-2-enoyl-ACP + proton + Nicotinamide adenine dinucleotide - reduced → 6-methyl-octanoyl-ACP + Nicotinamide adenine dinucleotide  (cytosol)

39. 6-methyl-octanoyl-ACPmalonyl-[acyl-carrier-protein] C-acyltransferase (decarboxylating), EC 2.3.1.41
   6-methyl-octanoyl-ACP + proton + Malonyl-[acyl-carrier protein] → 8-methyl-3-oxo-decanoyl-ACP + acyl carrier protein + Carbon dioxide  (cytosol)
   Genes: VEHSUH05_RS05980 and VEHSUH05_RS06010

40. 8-methyl-3-oxo-decanoyl-ACPNADP+ oxidoreductase, EC 1.1.1.100
   8-methyl-3-oxo-decanoyl-ACP + proton + Nicotinamide adenine dinucleotide phosphate - reduced ⇌ 8-methyl-3-hydroxy-decanoyl-ACP + Nicotinamide adenine dinucleotide phosphate  (cytosol)
   Genes: VEHSUH05_RS05995

41. 8-methyl-3-hydroxy-decanoyl-ACP hydro-lyase, EC 4.2.1.59
   8-methyl-3-hydroxy-decanoyl-ACP → 8-methyl-trans-dec-2-enoyl-ACP + Water  (cytosol)

42. 8-methyl-trans-dec-2-enoyl-ACPNAD+ oxidoreductase (A-specific), EC 1.3.1.9
   8-methyl-trans-dec-2-enoyl-ACP + proton + Nicotinamide adenine dinucleotide - reduced → 8-methyl-decanoyl-ACP + Nicotinamide adenine dinucleotide  (cytosol)

43. 8-methyl-decanoyl-ACPmalonyl-[acyl-carrier-protein] C-acyltransferase (decarboxylating), EC 2.3.1.41
   8-methyl-decanoyl-ACP + proton + Malonyl-[acyl-carrier protein] → 10-methyl-3-oxo-dodecanoyl-ACP + acyl carrier protein + Carbon dioxide  (cytosol)
   Genes: VEHSUH05_RS06010 and VEHSUH05_RS05980

44. 10-methyl-3-oxo-dodecanoyl-ACPNADP+ oxidoreductase, EC 1.1.1.100
   10-methyl-3-oxo-dodecanoyl-ACP + proton + Nicotinamide adenine dinucleotide phosphate - reduced ⇌ 10-methyl-3-hydroxy-dodecanoyl-ACP + Nicotinamide adenine dinucleotide phosphate  (cytosol)
   Genes: VEHSUH05_RS05995

45. 10-methyl-3-hydroxy-dodecanoyl-ACP hydro-lyase, EC 4.2.1.59
   10-methyl-3-hydroxy-dodecanoyl-ACP → 10-methyl-trans-dodec-2-enoyl-ACP + Water  (cytosol)

46. 10mtddec2eACP[c][e]:nad[c]P+ oxidoreductase (A-specific), EC 1.3.1.10
   10-methyl-trans-dodec-2-enoyl-ACP + proton + Nicotinamide adenine dinucleotide phosphate - reduced → 10-methyl-dodecanoyl-ACP + Nicotinamide adenine dinucleotide phosphate  (cytosol)

47. 10-methyl-dodecanoyl-ACPmalonyl-[acyl-carrier-protein] C-acyltransferase (decarboxylating), EC 2.3.1.41
   10-methyl-dodecanoyl-ACP + proton + Malonyl-[acyl-carrier protein] → 12-methyl-3-oxo-tetra-decanoyl-ACP + acyl carrier protein + Carbon dioxide  (cytosol)
   Genes: VEHSUH05_RS06010 and VEHSUH05_RS05980

48. 12-methyl-3-oxo-tetra-decanoyl-ACPNADP+ oxidoreductase, EC 1.1.1.100
   12-methyl-3-oxo-tetra-decanoyl-ACP + proton + Nicotinamide adenine dinucleotide phosphate - reduced ⇌ 12-methyl-3-hydroxy-tetra-decanoyl-ACP + Nicotinamide adenine dinucleotide phosphate  (cytosol)
   Genes: VEHSUH05_RS05995

49. 12-methyl-3-hydroxy-tetra-decanoyl-ACP hydro-lyase, EC 4.2.1.59
   12-methyl-3-hydroxy-tetra-decanoyl-ACP → 12-methyl-trans-tetra-dec-2-enoyl-ACP + Water  (cytosol)

50. 12-methyl-trans-tetra-dec-2-enoyl-ACPNAD+ oxidoreductase (A-specific), EC 1.3.1.9
   12-methyl-trans-tetra-dec-2-enoyl-ACP + proton + Nicotinamide adenine dinucleotide - reduced → 12-methyl-tetra-decanoyl-ACP + Nicotinamide adenine dinucleotide  (cytosol)

51. 12-methyl-tetra-decanoyl-ACPmalonyl-[acyl-carrier-protein] C-acyltransferase (decarboxylating), EC 2.3.1.41
   12-methyl-tetra-decanoyl-ACP + proton + Malonyl-[acyl-carrier protein] → 14-methyl-3-oxo-hexa-decanoyl-ACP + acyl carrier protein + Carbon dioxide  (cytosol)
   Genes: VEHSUH05_RS05980 and VEHSUH05_RS06010

52. 14-methyl-3-oxo-hexa-decanoyl-ACPNADP+ oxidoreductase, EC 1.1.1.100
   14-methyl-3-oxo-hexa-decanoyl-ACP + proton + Nicotinamide adenine dinucleotide phosphate - reduced ⇌ 14-methyl-3-hydroxy-hexa-decanoyl-ACP + Nicotinamide adenine dinucleotide phosphate  (cytosol)
   Genes: VEHSUH05_RS05995

53. 14-methyl-3-hydroxy-hexa-decanoyl-ACP hydro-lyase, EC 4.2.1.59
   14-methyl-3-hydroxy-hexa-decanoyl-ACP → 14-methyl-trans-hexa-dec-2-enoyl-ACP + Water  (cytosol)

54. 14mtpalm2eACP[c][e]:nad[c]P+ oxidoreductase (A-specific), EC 1.3.1.10
   14-methyl-trans-hexa-dec-2-enoyl-ACP + proton + Nicotinamide adenine dinucleotide phosphate - reduced → 14-methyl-hexa-decanoyl-ACP + Nicotinamide adenine dinucleotide phosphate  (cytosol)

55. 4-methyl-pentanoyl-ACPmalonyl-[acyl-carrier-protein] C-acyltransferase (decarboxylating), EC 2.3.1.41
   4-methyl-pentanoyl-ACP + proton + Malonyl-[acyl-carrier protein] → 6-methyl-3-oxo-heptanoyl-ACP + acyl carrier protein + Carbon dioxide  (cytosol)
   Genes: VEHSUH05_RS06010 and VEHSUH05_RS05980

56. 6-methyl-3-oxo-heptanoyl-ACPNADP+ oxidoreductase, EC 1.1.1.100
   6-methyl-3-oxo-heptanoyl-ACP + proton + Nicotinamide adenine dinucleotide phosphate - reduced ⇌ 6-methyl-3-hydroxy-heptanoyl-ACP + Nicotinamide adenine dinucleotide phosphate  (cytosol)
   Genes: VEHSUH05_RS05995

57. 6-methyl-heptanoyl-ACPmalonyl-[acyl-carrier-protein] C-acyltransferase (decarboxylating), EC 2.3.1.41
   6-methyl-heptanoyl-ACP + proton + Malonyl-[acyl-carrier protein] → 8-methyl-3-oxo-nonanoyl-ACP + acyl carrier protein + Carbon dioxide  (cytosol)
   Genes: VEHSUH05_RS05980 and VEHSUH05_RS06010

58. 8-methyl-3-oxo-nonanoyl-ACPNADP+ oxidoreductase, EC 1.1.1.100
   8-methyl-3-oxo-nonanoyl-ACP + proton + Nicotinamide adenine dinucleotide phosphate - reduced ⇌ 8-methyl-3-hydroxy-nonanoyl-ACP + Nicotinamide adenine dinucleotide phosphate  (cytosol)
   Genes: VEHSUH05_RS05995

59. 8-methyl-nonanoyl-ACPmalonyl-[acyl-carrier-protein] C-acyltransferase (decarboxylating), EC 2.3.1.41
   8-methyl-nonanoyl-ACP + proton + Malonyl-[acyl-carrier protein] → 10-methyl-3-oxo-undecanoyl-ACP + acyl carrier protein + Carbon dioxide  (cytosol)
   Genes: VEHSUH05_RS06010 and VEHSUH05_RS05980

60. 10-methyl-3-oxo-undecanoyl-ACPNADP+ oxidoreductase, EC 1.1.1.100
   10-methyl-3-oxo-undecanoyl-ACP + proton + Nicotinamide adenine dinucleotide phosphate - reduced ⇌ 10-methyl-3-hydroxy-undecanoyl-ACP + Nicotinamide adenine dinucleotide phosphate  (cytosol)
   Genes: VEHSUH05_RS05995

61. Fatty-Acid- Coenzyme A Ligase (Tetradecanoate), EC 6.2.1.3
   ATP + Coenzyme A + tetradecanoate (n-C14:0) → AMP + Diphosphate + Tetradecanoyl-CoA (n-C14:0CoA)  (cytosol)
   Genes: VEHSUH05_RS05760

62. C160 Fatty Acid Activation, EC 6.2.1.3
   ATP + Coenzyme A + Hexadecanoate (n-C16:0) → AMP + Palmitoyl-CoA (n-C16:0CoA) + Diphosphate  (cytosol)
   Genes: VEHSUH05_RS05760

63. Fatty-Acid- Coenzyme A Ligase (Hexadecenoate)
   ATP + Coenzyme A + Hexadecenoate (n-C16:1) ⇌ AMP + Hexadecenoyl-CoA (n-C16:1CoA) + Diphosphate  (cytosol)
   Genes: VEHSUH05_RS05760

64. C180 Fatty Acid Activation, EC 6.2.1.3
   ATP + Coenzyme A + octadecanoate (n-C18:0) → AMP + Diphosphate + Stearoyl-CoA (n-C18:0CoA)  (cytosol)
   Genes: VEHSUH05_RS05760

65. C181 Fatty Acid Activation, EC 6.2.1.3
   ATP + Coenzyme A + octadecenoate (n-C18:1) → AMP + Octadecenoyl-CoA (n-C18:1CoA) + Diphosphate  (cytosol)
   Genes: VEHSUH05_RS05760

66. fatty-acid--CoA ligase (ANTEISO15), EC 6.2.1.3
   ATP + Coenzyme A + Fatty acid (Anteiso-C15:0) ⇌ fa4coa,Anteiso-C15:0 CoA Anteisopentadecanoyl-CoA + AMP + Diphosphate  (cytosol)
   Genes: VEHSUH05_RS05760

67. fatty-acid--CoA ligase (ANTEISO17), EC 6.2.1.3
   ATP + Coenzyme A + Fatty acid (Anteiso-C17:0) ⇌ fa12coa,Anteiso-C17:0 CoA Anteisoheptadecanoyl-CoA + AMP + Diphosphate  (cytosol)
   Genes: VEHSUH05_RS05760

68. fatty-acid--CoA ligase (ISO14), EC 6.2.1.3
   ATP + Coenzyme A + Fatty acid (Iso-C14:0) ⇌ AMP + fa1coa,Iso-C14:0 CoA Isotetradecanoyl-CoA + Diphosphate  (cytosol)
   Genes: VEHSUH05_RS05760

69. fatty-acid--CoA ligase (ISO15), EC 6.2.1.3
   ATP + Coenzyme A + Fatty acid (Iso-C15:0) ⇌ AMP + fa3coa,Iso-C15:0 CoA Isopentadecanoyl-CoA + Diphosphate  (cytosol)
   Genes: VEHSUH05_RS05760

70. fatty-acid--CoA ligase (ISO16), EC 6.2.1.3
   ATP + Coenzyme A + Fatty acid (iso-C16:0) ⇌ AMP + fa6coa,Iso-C16:0 CoA Isohexadecanoyl-CoA + Diphosphate  (cytosol)
   Genes: VEHSUH05_RS05760

71. fatty-acid--CoA ligase (ISO17), EC 6.2.1.3
   ATP + Coenzyme A + Fatty acid (Iso-C17:0) ⇌ AMP + fa11coa, Iso-C17:0 CoA Isoheptadecanoyl-CoA + Diphosphate  (cytosol)
   Genes: VEHSUH05_RS05760

72. beta-ketoacyl-ACP synthase, EC 2.3.1.41
   Acetyl-ACP + proton + Malonyl-[acyl-carrier protein] → acyl carrier protein + Acetoacetyl-ACP + Carbon dioxide  (cytosol)
   Genes: VEHSUH05_RS05980 and VEHSUH05_RS06010

73. 3-oxoacyl-[acyl-carrier-protein] reductase (n-C4:0), EC 1.1.1.100
   Acetoacetyl-ACP + proton + Nicotinamide adenine dinucleotide phosphate - reduced ⇌ (3R)-3-Hydroxyacyl-[acyl-carrier protein] + Nicotinamide adenine dinucleotide phosphate  (cytosol)
   Genes: VEHSUH05_RS05995

74. 3-hydroxyacyl-[acyl-carrier-protein] dehydratase (n-C4:0), EC 4.2.1.59
   (3R)-3-Hydroxyacyl-[acyl-carrier protein] → But-2-enoyl-[acyl-carrier protein] + Water  (cytosol)

75. enoyl-[acyl-carrier-protein] reductase (NADH) (n-C4:0), EC 1.3.1.9
   But-2-enoyl-[acyl-carrier protein] + proton + Nicotinamide adenine dinucleotide - reduced → Butyryl-ACP (n-C4:0ACP) + Nicotinamide adenine dinucleotide  (cytosol)

76. 3-oxoacyl-[acyl-carrier-protein] synthase (n-C6:0), EC 2.3.1.41
   Butyryl-ACP (n-C4:0ACP) + proton + Malonyl-[acyl-carrier protein] → 3-Oxohexanoyl-[acyl-carrier protein] + acyl carrier protein + Carbon dioxide  (cytosol)
   Genes: VEHSUH05_RS05980 and VEHSUH05_RS06010

77. 3-oxoacyl-[acyl-carrier-protein] reductase (n-C6:0), EC 1.1.1.100
   3-Oxohexanoyl-[acyl-carrier protein] + proton + Nicotinamide adenine dinucleotide phosphate - reduced ⇌ (R)-3-Hydroxyhexanoyl-[acyl-carrier protein] + Nicotinamide adenine dinucleotide phosphate  (cytosol)
   Genes: VEHSUH05_RS05995

78. 3-hydroxyacyl-[acyl-carrier-protein] dehydratase (n-C6:0), EC 4.2.1.59
   (R)-3-Hydroxyhexanoyl-[acyl-carrier protein] → Water + trans-Hex-2-enoyl-[acyl-carrier protein]  (cytosol)

79. enoyl-[acyl-carrier-protein] reductase (NADH) (n-C6:0), EC 1.3.1.9
   proton + Nicotinamide adenine dinucleotide - reduced + trans-Hex-2-enoyl-[acyl-carrier protein] → Hexanoyl-ACP (n-C6:0ACP) + Nicotinamide adenine dinucleotide  (cytosol)

80. 3-oxoacyl-[acyl-carrier-protein] synthase (n-C8:0), EC 2.3.1.41
   proton + Hexanoyl-ACP (n-C6:0ACP) + Malonyl-[acyl-carrier protein] → 3-Oxooctanoyl-[acyl-carrier protein] + acyl carrier protein + Carbon dioxide  (cytosol)
   Genes: VEHSUH05_RS06010 and VEHSUH05_RS05980

81. 3-oxoacyl-[acyl-carrier-protein] reductase (n-C8:0), EC 1.1.1.100
   3-Oxooctanoyl-[acyl-carrier protein] + proton + Nicotinamide adenine dinucleotide phosphate - reduced ⇌ (R)-3-Hydroxyoctanoyl-[acyl-carrier protein] + Nicotinamide adenine dinucleotide phosphate  (cytosol)
   Genes: VEHSUH05_RS05995

82. 3-hydroxyacyl-[acyl-carrier-protein] dehydratase (n-C8:0), EC 4.2.1.59
   (R)-3-Hydroxyoctanoyl-[acyl-carrier protein] → Water + trans-Oct-2-enoyl-[acyl-carrier protein]  (cytosol)

83. enoyl-[acyl-carrier-protein] reductase (NADH) (n-C8:0), EC 1.3.1.9
   proton + Nicotinamide adenine dinucleotide - reduced + trans-Oct-2-enoyl-[acyl-carrier protein] → Nicotinamide adenine dinucleotide + Octanoyl-ACP (n-C8:0ACP)  (cytosol)

84. 3-oxoacyl-[acyl-carrier-protein] synthase (n-C10:0), EC 2.3.1.41
   proton + Malonyl-[acyl-carrier protein] + Octanoyl-ACP (n-C8:0ACP) → 3-Oxodecanoyl-[acyl-carrier protein] + acyl carrier protein + Carbon dioxide  (cytosol)
   Genes: VEHSUH05_RS05980 and VEHSUH05_RS06010

85. 3-oxoacyl-[acyl-carrier-protein] reductase (n-C10:0), EC 1.1.1.100
   3-Oxodecanoyl-[acyl-carrier protein] + proton + Nicotinamide adenine dinucleotide phosphate - reduced ⇌ (R)-3-Hydroxydecanoyl-[acyl-carrier protein] + Nicotinamide adenine dinucleotide phosphate  (cytosol)
   Genes: VEHSUH05_RS05995

86. 3-hydroxyacyl-[acyl-carrier-protein] dehydratase (n-C10:0), EC 4.2.1.59
   (R)-3-Hydroxydecanoyl-[acyl-carrier protein] → Water + trans-Dec-2-enoyl-[acyl-carrier protein]  (cytosol)

87. enoyl-[acyl-carrier-protein] reductase (NADH) (n-C10:0), EC 1.3.1.9
   proton + Nicotinamide adenine dinucleotide - reduced + trans-Dec-2-enoyl-[acyl-carrier protein] → Decanoyl-ACP (n-C10:0ACP) + Nicotinamide adenine dinucleotide  (cytosol)

88. 3-oxoacyl-[acyl-carrier-protein] synthase (n-C12:0), EC 2.3.1.41
   Decanoyl-ACP (n-C10:0ACP) + proton + Malonyl-[acyl-carrier protein] → 3-Oxododecanoyl-[acyl-carrier protein] + acyl carrier protein + Carbon dioxide  (cytosol)
   Genes: VEHSUH05_RS05980 and VEHSUH05_RS06010

89. 3-oxoacyl-[acyl-carrier-protein] reductase (n-C12:0), EC 1.1.1.100
   3-Oxododecanoyl-[acyl-carrier protein] + proton + Nicotinamide adenine dinucleotide phosphate - reduced ⇌ (R)-3-Hydroxydodecanoyl-[acyl-carrier protein] + Nicotinamide adenine dinucleotide phosphate  (cytosol)
   Genes: VEHSUH05_RS05995

90. 3-hydroxyacyl-[acyl-carrier-protein] dehydratase (n-C12:0), EC 4.2.1.59
   (R)-3-Hydroxydodecanoyl-[acyl-carrier protein] → Water + trans-Dodec-2-enoyl-[acyl-carrier protein]  (cytosol)

91. enoyl-[acyl-carrier-protein] reductase (NADH) (n-C12:0), EC 1.3.1.9
   proton + Nicotinamide adenine dinucleotide - reduced + trans-Dodec-2-enoyl-[acyl-carrier protein] → Dodecanoyl-ACP (n-C12:0ACP) + Nicotinamide adenine dinucleotide  (cytosol)

92. 3-oxoacyl-[acyl-carrier-protein] synthase (n-C14:0), EC 2.3.1.41
   Dodecanoyl-ACP (n-C12:0ACP) + proton + Malonyl-[acyl-carrier protein] → 3-Oxotetradecanoyl-[acyl-carrier protein] + acyl carrier protein + Carbon dioxide  (cytosol)
   Genes: VEHSUH05_RS06010 and VEHSUH05_RS05980

93. 3-oxoacyl-[acyl-carrier-protein] reductase (n-C14:0), EC 1.1.1.100
   3-Oxotetradecanoyl-[acyl-carrier protein] + proton + Nicotinamide adenine dinucleotide phosphate - reduced ⇌ (R)-3-Hydroxytetradecanoyl-[acyl-carrier protein] + Nicotinamide adenine dinucleotide phosphate  (cytosol)
   Genes: VEHSUH05_RS05995

94. 3-hydroxyacyl-[acyl-carrier-protein] dehydratase (n-C14:0), EC 4.2.1.59
   (R)-3-Hydroxytetradecanoyl-[acyl-carrier protein] → Water + trans-Tetradec-2-enoyl-[acyl-carrier protein]  (cytosol)

95. enoyl-[acyl-carrier-protein] reductase (NADH) (n-C14:0), EC 1.3.1.9
   proton + Nicotinamide adenine dinucleotide - reduced + trans-Tetradec-2-enoyl-[acyl-carrier protein] → Myristoyl-ACP (n-C14:0ACP) + Nicotinamide adenine dinucleotide  (cytosol)

96. 3-oxoacyl-[acyl-carrier-protein] synthase (n-C16:0), EC 2.3.1.41
   proton + Malonyl-[acyl-carrier protein] + Myristoyl-ACP (n-C14:0ACP) → 3-Oxohexadecanoyl-[acyl-carrier protein] + acyl carrier protein + Carbon dioxide  (cytosol)
   Genes: VEHSUH05_RS05980 and VEHSUH05_RS06010

97. 3-oxoacyl-[acyl-carrier-protein] reductase (n-C16:0), EC 1.1.1.100
   3-Oxohexadecanoyl-[acyl-carrier protein] + proton + Nicotinamide adenine dinucleotide phosphate - reduced ⇌ R-3-hydroxypalmitoyl-[acyl-carrier protein] + Nicotinamide adenine dinucleotide phosphate  (cytosol)
   Genes: VEHSUH05_RS05995

98. 3-hydroxyacyl-[acyl-carrier-protein] dehydratase (n-C16:0), EC 4.2.1.59
   R-3-hydroxypalmitoyl-[acyl-carrier protein] → Water + trans-Hexadec-2-enoyl-[acyl-carrier protein]  (cytosol)

99. enoyl-[acyl-carrier-protein] reductase (NADH) (n-C16:0), EC 1.3.1.9
   proton + Nicotinamide adenine dinucleotide - reduced + trans-Hexadec-2-enoyl-[acyl-carrier protein] → Nicotinamide adenine dinucleotide + Palmitoyl-ACP (n-C16:0ACP)  (cytosol)

100. 3-oxoacyl-[acyl-carrier-protein] synthase (n-C18:0), EC 2.3.1.41
   proton + Malonyl-[acyl-carrier protein] + Palmitoyl-ACP (n-C16:0ACP) → 3-Oxooctadecanoyl-[acyl-carrier protein] + acyl carrier protein + Carbon dioxide  (cytosol)
   Genes: VEHSUH05_RS06010 and VEHSUH05_RS05980

101. 3-oxoacyl-[acyl-carrier-protein] reductase (n-C18:0), EC 1.1.1.100
   3-Oxooctadecanoyl-[acyl-carrier protein] + proton + Nicotinamide adenine dinucleotide phosphate - reduced ⇌ (R)-3-Hydroxyoctadecanoyl-[acyl-carrier protein] + Nicotinamide adenine dinucleotide phosphate  (cytosol)
   Genes: VEHSUH05_RS05995

102. 3-hydroxyacyl-[acyl-carrier-protein] dehydratase (n-C18:0), EC 4.2.1.59
   (R)-3-Hydroxyoctadecanoyl-[acyl-carrier protein] → Water + trans-octadec-2-enoyl-[acyl-carrier protein]  (cytosol)

103. enoyl-[acyl-carrier-protein] reductase (NADH) (n-C18:0), EC 1.3.1.9
   proton + Nicotinamide adenine dinucleotide - reduced + trans-octadec-2-enoyl-[acyl-carrier protein] → Nicotinamide adenine dinucleotide + Octadecanoyl-ACP (n-C18:0ACP)  (cytosol)